One subsystem of EMBL GEMs Actinopolyspora mortivallis DSM 44261 HS 1, a genome-scale metabolic model of Actinopolyspora mortivallis DSM 44261 HS 1: 3 reactions and 2 genes.
The model file names no subsystems; reactions are grouped by the subsystem or pathway that their identifiers have in BiGG, VMH, KEGG or MetaCyc, so a group may be only a fragment of its pathway.

1. 2 Methylprop 2 enoyl CoA  2 Methylbut 2 enoyl CoA, EC 4.2.1.17
   H2O + Trans-2-Methylbut-2-enoyl-CoA ⇌ (S)-3-Hydroxy-2-methylbutyryl-CoA  (cytosol)
   Genes: WP_019855174.1

2. 3 hydroxyacyl CoA dehydrogenase  2 Methylacetoacetyl CoA, EC 1.1.1.35
   NAD+ + (S)-3-Hydroxy-2-methylbutyryl-CoA ⇌ H+ + NADH + 2-Methyl-3-acetoacetyl-CoA  (cytosol)

3. 2-Methylacetyl-CoA thiolase, EC 2.3.1.9
   CoA + 2-Methyl-3-acetoacetyl-CoA → Acetyl-CoA + Propanoyl-CoA  (cytosol)
   Genes: WP_019853108.1

Genes: WP_019855174.1, WP_019853108.1

Subsystem: Valine, leucine and isoleucine degradation